A KEGG organism pathway
Organism: Halopseudomonas aestusnigri (Prokaryotes > Bacteria > other Gammaproteobacteria > Halopseudomonas)
The steps and any description are KEGG's general ones. This genome's genes are matched to them by orthology.

[Reaction sequence 1]
1) Oxaloacetate => Phosphoenolpyruvate. ATP + Oxaloacetate <=> ADP + Phosphoenolpyruvate + CO2 (R00341, EC 4.1.1.49). Catalysed by phosphoenolpyruvate carboxykinase (ATP): LO767_01775.
2) Phosphoenolpyruvate <=> 2-Phospho-D-glycerate. 2-Phospho-D-glycerate <=> Phosphoenolpyruvate + H2O (R00658, EC 4.2.1.11). Catalysed by enolase 1/2/3: eno (LO767_11770).
3) 2-Phospho-D-glycerate <=> 3-Phospho-D-glycerate (R01518, EC 5.4.2.12). Catalysed by 2,3-bisphosphoglycerate-independent phosphoglycerate mutase: gpmI (LO767_18460).
4) 3-Phospho-D-glycerate <=> 3-Phospho-D-glyceroyl phosphate. ATP + 3-Phospho-D-glycerate <=> ADP + 3-Phospho-D-glyceroyl phosphate (R01512, EC 2.7.2.3). Catalysed by phosphoglycerate kinase: LO767_01235.
5) 3-Phospho-D-glyceroyl phosphate <=> D-Glyceraldehyde 3-phosphate. D-Glyceraldehyde 3-phosphate + Orthophosphate + NAD+ <=> 3-Phospho-D-glyceroyl phosphate + NADH + H+ (R01061, EC 1.2.1.12). Catalysed by glyceraldehyde 3-phosphate dehydrogenase (phosphorylating): LO767_05285.
6) D-Glyceraldehyde 3-phosphate <=> Glycerone phosphate (R01015, EC 5.3.1.1). Catalysed by triosephosphate isomerase (TIM): tpiA (LO767_13535).
7) Glycerone phosphate + D-Glyceraldehyde 3-phosphate <=> D-Fructose 1,6-bisphosphate. D-Fructose 1,6-bisphosphate <=> Glycerone phosphate + D-Glyceraldehyde 3-phosphate (R01068, EC 4.1.2.13). Catalysed by fructose-bisphosphate aldolase, class II: fba (LO767_01240).
8) D-Fructose 1,6-bisphosphate => D-Fructose 6-phosphate. D-Fructose 1,6-bisphosphate + H2O <=> D-Fructose 6-phosphate + Orthophosphate (R00762, EC 3.1.3.11). Catalysed by fructose-1,6-bisphosphatase I: LO767_00835.

[Reaction sequence 2]
1) Pyruvate + Thiamin diphosphate => 2-(alpha-Hydroxyethyl)thiamine diphosphate. Pyruvate + Thiamin diphosphate <=> 2-(alpha-Hydroxyethyl)thiamine diphosphate + CO2 (R00014, EC 1.2.4.1). Catalysed by pyruvate dehydrogenase E1 component: aceE (LO767_02975).
2) 2-(alpha-Hydroxyethyl)thiamine diphosphate + Enzyme N6-(lipoyl)lysine <=> [Dihydrolipoyllysine-residue acetyltransferase] S-acetyldihydrolipoyllysine + Thiamin diphosphate (R03270, EC 1.2.4.1). Catalysed by pyruvate dehydrogenase E1 component: aceE.
3) [Dihydrolipoyllysine-residue acetyltransferase] S-acetyldihydrolipoyllysine <=> Acetyl-CoA + Enzyme N6-(dihydrolipoyl)lysine. Acetyl-CoA + Enzyme N6-(dihydrolipoyl)lysine <=> CoA + [Dihydrolipoyllysine-residue acetyltransferase] S-acetyldihydrolipoyllysine (R02569, EC 2.3.1.12). Catalysed by pyruvate dehydrogenase E2 component (dihydrolipoyllysine-residue acetyltransferase): aceF (LO767_02970).
Alternative to steps 1-3: Pyruvate => Acetyl-CoA. Pyruvate + CoA + NAD+ <=> Acetyl-CoA + CO2 + NADH + H+ (R00209, EC 1.2.1.104). Catalysed by pyruvate dehydrogenase E1 component: aceE; dihydrolipoyl dehydrogenase: lpdA (LO767_08260); pyruvate dehydrogenase E2 component (dihydrolipoyllysine-residue acetyltransferase): aceF.
4) Enzyme N6-(dihydrolipoyl)lysine <=> Enzyme N6-(lipoyl)lysine. Enzyme N6-(dihydrolipoyl)lysine + NAD+ <=> Enzyme N6-(lipoyl)lysine + NADH + H+ (R07618, EC 1.8.1.4). Catalysed by dihydrolipoyl dehydrogenase: lpdA.

[Reaction sequence 3 (genes listed for only part of it)]
1) alpha-D-Glucose => alpha-D-Glucose 6-phosphate. Reaction R01786 or R02189 or R09085. No gene is listed for this step.
2) alpha-D-Glucose 6-phosphate <=> D-Fructose 6-phosphate (R13199, EC 5.3.1.9). Catalysed by glucose-6-phosphate isomerase: pgi (LO767_04895).
3) D-Fructose 6-phosphate => D-Fructose 1,6-bisphosphate. Reaction R00756 or R05805. No gene is listed for this step.
4) D-Fructose 1,6-bisphosphate <=> Glycerone phosphate + D-Glyceraldehyde 3-phosphate. Reaction R01068 (fba), as in step 7 of reaction sequence 1.
5) Glycerone phosphate <=> D-Glyceraldehyde 3-phosphate. Reaction R01015 (tpiA), as in step 6 of reaction sequence 1.
6) D-Glyceraldehyde 3-phosphate <=> 3-Phospho-D-glyceroyl phosphate. Reaction R01061 (LO767_05285), as in step 5 of reaction sequence 1.
7) 3-Phospho-D-glyceroyl phosphate <=> 3-Phospho-D-glycerate. Reaction R01512 (LO767_01235), as in step 4 of reaction sequence 1.
8) 3-Phospho-D-glycerate <=> 2-Phospho-D-glycerate. Reaction R01518 (gpmI), as in step 3 of reaction sequence 1.
9) 2-Phospho-D-glycerate <=> Phosphoenolpyruvate. Reaction R00658 (eno), as in step 2 of reaction sequence 1.
10) Phosphoenolpyruvate => Pyruvate. ATP + Pyruvate <=> ADP + Phosphoenolpyruvate (R00200, EC 2.7.1.40). Catalysed by pyruvate kinase: pyk (LO767_10555).

[Further reactions]
alpha-D-Glucose 6-phosphate <=> beta-D-Glucose 6-phosphate (R02739, EC 5.3.1.9). Catalysed by glucose-6-phosphate isomerase: pgi.
alpha-D-Glucose 6-phosphate <=> beta-D-Fructose 6-phosphate (R02740, EC 5.3.1.9). Catalysed by glucose-6-phosphate isomerase: pgi.
Pyruvate <=> Phosphoenolpyruvate. ATP + Pyruvate + H2O <=> AMP + Phosphoenolpyruvate + Orthophosphate (R00199, EC 2.7.9.2). Catalysed by pyruvate, water dikinase: ppsA (LO767_08120).
Acetate => Acetyl-CoA. ATP + Acetate + CoA <=> AMP + Diphosphate + Acetyl-CoA (R00235, EC 6.2.1.1). Catalysed by acetyl-CoA synthetase: acs (LO767_13385).
Acetaldehyde <=> Acetate. Acetaldehyde + NAD+ + H2O <=> Acetate + NADH + H+ (R00710, EC 1.2.1.3). Catalysed by aldehyde dehydrogenase (NAD+): LO767_08195; alcohol / (R,R)-butanediol / aldehyde dehydrogenase: LO767_09680.
Ethanol <=> Acetaldehyde. Ethanol + NAD+ <=> Acetaldehyde + NADH + H+ (R00754, EC 1.1.1.1). Catalysed by S-(hydroxymethyl)glutathione dehydrogenase / alcohol dehydrogenase: LO767_10695; alcohol / (R,R)-butanediol / aldehyde dehydrogenase: LO767_09680.
D-Glucose 1-phosphate <=> alpha-D-Glucose 6-phosphate (R00959, EC 5.4.2.2). Catalysed by phosphomannomutase / phosphoglucomutase: LO767_15755.

Name of this pathway: Glycolysis / Gluconeogenesis - Halopseudomonas aestusnigri
KEGG pathway haes00010
Class: Metabolism > Carbohydrate metabolism

[Modules complete in this genome]
Glycolysis, core module involving three-carbon compounds (M00002)
Gluconeogenesis, oxaloacetate => fructose-6P (M00003)
Pyruvate oxidation, pyruvate => acetyl-CoA (M00307)
